MapMan bin: Cell cycle organisation > mitosis and meiosis > meiotic recombination > DNA strand exchange > RAD51c-XRCC3 accessory DSB repair heterodimer
Species: Trochodendron aralioides
Database: MapMan bin assignment (PLAZA 5.0)
Identifier: 13.3.5.4.3
Parent bin: Cell cycle organisation > mitosis and meiosis > meiotic recombination > DNA strand exchange
Child terms with annotated genes: Cell cycle organisation > mitosis and meiosis > meiotic recombination > DNA strand exchange > RAD51c-XRCC3 accessory DSB repair heterodimer > component XRCC3 (1)

Cell cycle organisation > mitosis and meiosis > meiotic recombination > DNA strand exchange > RAD51c-XRCC3 accessory DSB repair heterodimer > component XRCC3 (1):
TAR625G1447
